Coenzyme F420 biosynthesis in Xylanimonas ulmi

Class: Cofactor biosynthesis. Proteins placed by automatic annotation (unreviewed entries).

Member: phosphoenolpyruvate guanylyltransferase (EC 2.7.7.105). Genes: fbiD (EV386_2483, A0A4Q7M3P5)
  phosphoenolpyruvate + GTP + H(+) = enolpyruvoyl-2-diphospho-5'-guanosine + diphosphate [RHEA:30519]
